One subsystem of EMBL GEMs Alicyclobacillus pomorum DSM 14955, a genome-scale metabolic model of Alicyclobacillus pomorum DSM 14955: 3 reactions and 6 genes.
The model file names no subsystems; reactions are grouped by the subsystem or pathway that their identifiers have in BiGG, VMH, KEGG or MetaCyc, so a group may be only a fragment of its pathway.

1. Isobutyryl-CoA mutase, EC 5.4.99.13
   Butanoyl-CoA <=> Isobutyryl-CoA  (cytosol)
   Genes: WP_026963908.1 and WP_026963909.1

2. Inositol 2-dehydrogenase, EC 1.1.1.18
   Myo-Inositol + NAD+ => H+ + NADH + 2-Inosose  (cytosol)
   Genes: WP_026963409.1 or WP_026963547.1

3. 3-oxoacid CoA-transferase (Succinyl-CoA: acetoacetate), EC 2.8.3.5
   Acetoacetate + Succinyl-CoA => Acetoacetyl-CoA + Succinate  (cytosol)
   Genes: WP_026963750.1 and WP_026963751.1

Genes: WP_026963908.1, WP_026963909.1, WP_026963409.1, WP_026963547.1, WP_026963750.1, WP_026963751.1

Subsystem: Central Metabolism